A KEGG organism pathway
Organism: Maricaulis maris (Prokaryotes > Bacteria > Alphaproteobacteria > Maricaulis)
Genes are placed on KEGG's reference pathway by orthology. The organism may not use every step.
Only part of this genome's gene assignments is listed here.

Reactions
  UDP-N-acetyl-3-(1-carboxyvinyl)-D-glucosamine => UDP-N-acetylmuramate. UDP-N-acetylmuramate + NAD+ <=> UDP-N-acetyl-3-(1-carboxyvinyl)-D-glucosamine + NADH + H+ (R03191, EC 1.3.1.98). Catalysed by UDP-N-acetylmuramate dehydrogenase: Mmar10_2076.
  UDP-N-acetylmuramate => UDP-N-acetylmuramoyl-L-alanine. ATP + UDP-N-acetylmuramate + L-Alanine <=> ADP + Orthophosphate + UDP-N-acetylmuramoyl-L-alanine (R03193, EC 6.3.2.8). Catalysed by UDP-N-acetylmuramate--alanine ligase: Mmar10_2077.
  UDP-N-acetylmuramoyl-L-alanine => UDP-N-acetylmuramoyl-L-alanyl-D-glutamate. ATP + UDP-N-acetylmuramoyl-L-alanine + D-Glutamate <=> ADP + Orthophosphate + UDP-N-acetylmuramoyl-L-alanyl-D-glutamate (R02783, EC 6.3.2.9). Catalysed by UDP-N-acetylmuramoylalanine--D-glutamate ligase: Mmar10_2080.
  UDP-N-acetyl-3-(1-carboxyvinyl)-D-glucosamine => UDP-N-acetylmuramate. UDP-N-acetylmuramate + NADP+ <=> UDP-N-acetyl-3-(1-carboxyvinyl)-D-glucosamine + NADPH + H+ (R03192, EC 1.3.1.98). Catalysed by UDP-N-acetylmuramate dehydrogenase: Mmar10_2076.
  D-Alanine <=> D-Alanyl-D-alanine. ATP + 2 D-Alanine <=> ADP + Orthophosphate + D-Alanyl-D-alanine (R01150, EC 6.3.2.4). Catalysed by D-alanine-D-alanine ligase: Mmar10_2074.
  di-trans,poly-cis-Undecaprenyl diphosphate => di-trans,poly-cis-Undecaprenyl phosphate. di-trans,poly-cis-Undecaprenyl diphosphate + H2O <=> di-trans,poly-cis-Undecaprenyl phosphate + Orthophosphate (R05627, EC 3.6.1.27). Catalysed by undecaprenyl-diphosphatase: Mmar10_0115.

Other genes on the map
  Mmar10_2079: cell division protein FtsW [K03588; EC 2.4.99.28]
  Mmar10_1455: Serine-type D-Ala-D-Ala carboxypeptidase [K07258; EC 3.4.16.4]

Name of this pathway: Peptidoglycan biosynthesis - Maricaulis maris
KEGG pathway mmr00550
Class: Metabolism > Glycan biosynthesis and metabolism

Peptidoglycan is a macromolecule made of long aminosugar strands cross-linked by short peptides. It forms the cell wall in bacteria surrounding the cytoplasmic membrane. The glycan strands are typically comprised of repeating N-acetylglucosamine (GlcNAc) and N-acetylmuramic acid (MurNAc) disaccharides. Each MurNAc is linked to a peptide of three to five amino acid residues. Disaccharide subunits are first assembled on the cytoplasmic side of the bacterial membrane on a polyisoprenoid anchor (lipid I and II). Polymerization of disaccharide subunits by transglycosylases and cross-linking of glycan strands by transpeptidases occur on the other side of the membrane. Bacterial cell wall biosynthesis inhibitors form a major class of antibiotics.
